D-ribose degradation in Weissella muntiaci

Class: Carbohydrate metabolism. Proteins placed by automatic annotation (unreviewed entries).

Sub-pathway: D-ribose 5-phosphate from beta-D-ribopyranose
Step 2 of 2: ribokinase (EC 2.7.1.15). Genes: rbsK (ESZ50_08920, A0A6C2C3B4), rbsK (ESZ50_05475, A0A6C2C8W6), rbsK (ESZ50_00225, A0A6C2CBD4)
  D-ribose + ATP = D-ribose 5-phosphate + ADP + H(+) [RHEA:13697]
